Energy Metabolism in Nonomuraea candida NRRL B 24552
Subsystem of EMBL GEMs Nonomuraea candida NRRL B 24552, a genome-scale metabolic model of Nonomuraea candida NRRL B 24552. It holds 3 reactions and 4 genes.
The model file names no subsystems; reactions are grouped by the subsystem or pathway that their identifiers have in BiGG, VMH, KEGG or MetaCyc, so a group may be only a fragment of its pathway.

reaction | equation | compartment | EC | gene rule | PMID
Menaquinone:FAD oxidoreductase | FADH2 + Menaquinone 8 → FAD + Menaquinol 8 | cytosol | - | WP_043615419.1 and WP_043618533.1 and WP_043618536.1 | -
NAD:FAD oxidoreductase | FADH2 + 2 NAD+ + Ferredoxin (reduced form 4:2) ⇌ FAD + 2 NADH + Ferredoxin (oxidized form 4:2) | cytosol | - | WP_043618533.1 and WP_043618536.1 | -
NADH dehydrogenase | 3 H+ [cytosol] + NADH [cytosol] + Ubiquinone [cytosol] → NAD+ [cytosol] + 2 H+ [extracellular space] + Ubiquinol [cytosol] | several | - | WP_043640424.1 | -